Organism: Rattus norvegicus (translated from human by orthology)

Regulation collected from pathway and interaction resources:
- Cdk1 (Cyclin-dependent kinase 1) inhibits [this gene product] [HPRD, HPRD-phos, NetworKIN, PhosphoPoint, PhosphoSite, SIGNOR, iPTMnet, phosphoELM; PMID 8626512, 17570479, 19709076]
- A6J4J4 acts on [this gene product] [NetworKIN, SPIKE; PMID 17570479, 17525332]
- Casp8 (Caspase-8) acts on [this gene product] [HPRD, HPRD-phos; PMID 10891503]
- Egfr acts on [this gene product] [CancerCellMap, HPRD, NetPath, PhosphoPoint, Wang; PMID 12577067]
- Mknk2 (MAP kinase-interacting serine/threonine-protein kinase 2) acts on [this gene product] [PhosphoSite, REACH, iPTMnet; PMID 23843618]
- Prkaca acts on [this gene product] [PhosphoSite, iPTMnet; PMID 23843618]
- Signalling regulators without a cited paper, each acts on [this gene product]: Aurkb [HPRD, PhosphoSite, iPTMnet]
- A0A0G2JSI8 regulates transcription of [this gene product] [HTRIdb; PMID 20610535]
- Foxp3 regulates transcription of [this gene product] [HTRIdb; PMID 20554955]
- Tp63 (Tumor protein 63) induces transcription of [this gene product] [ReMap, SIGNOR, DoRothEA confidence D; PMID 28595999]
- Binding partners, no direction known: A0A8I6GBI7 [CancerCellMap, Cui2007, HPRD, NetPath, Wang; PMID 12482924]; A6I681 [Cui2007, Wang]; Actb [Adhesome, Wang; PMID 15128297]; Casp3 [Cui2007, Wang]; Dvl1 [Cui2007, Wang]; Grb2 [Adhesome, DOMINO, NetPath, SPIKE, Wang; PMID 12577067, 17145710]; Itgb1 [Adhesome, Wang; PMID 10525545]; Itgb4 [Adhesome, CancerCellMap, Cui2007, HINT, HPRD, Lit-BM-17, NetPath, SPIKE, Wang; PMID 19242489, 10525545, 14517317, 9247637, 9531560, 11328943, 14668477, 16713569]; [this gene product] [HINT, NetPath; PMID 19242489, 21288893, 24037245, 27413182, 12577067]; Plekha5 [SPIKE; PMID 20936779]; Smad9 [HPRD, SPIKE; PMID 15231748]; Vim [Adhesome, HPRD, Wang; PMID 11441066, 3027087, 6955088]

Target: Plec
Identifier: A0A0G2K5T2